1,4-dihydroxy-2-naphthoate biosynthesis in Algoriphagus faecimaris

Class: Quinol/quinone metabolism. Proteins placed by automatic annotation (unreviewed entries).

Sub-pathway: 1,4-dihydroxy-2-naphthoate from chorismate
Step 2 of 7: 2-succinyl-5-enolpyruvyl-6-hydroxy-3-cyclohexene-1-carboxylic-acid synthase (EC 2.2.1.9). Genes: menD (SAMN04488104_101421, A0A1G6RU50)
  isochorismate + 2-oxoglutarate + H(+) = 5-enolpyruvoyl-6-hydroxy-2-succinyl-cyclohex-3-ene-1-carboxylate + CO2 [RHEA:25593]
Step 6 of 7: 1,4-dihydroxy-2-naphthoyl-CoA synthase (EC 4.1.3.36). Genes: menB (SAMN04488104_10282, A0A1G6UGL7)
  2-succinylbenzoyl-CoA + H(+) = 1,4-dihydroxy-2-naphthoyl-CoA + H2O [RHEA:26562]
